Organism: Streptomyces nymphaeiformis. Proteins placed by automatic annotation (unreviewed entries).

Sub-pathway: acetyl-CoA from acetate
Step 1 of 2: acetate kinase (EC 2.7.2.1). Genes: ackA (GGE06_003859, A0A7W7U0T9)
  acetate + ATP = acetyl phosphate + ADP [RHEA:11352]
Step 2 of 2: phosphate acetyltransferase (EC 2.3.1.8). Genes: GGE06_003858 (A0A7W7U0Y7)
  acetyl-CoA + phosphate = acetyl phosphate + CoA [RHEA:19521]

Pathway: acetyl-CoA biosynthesis (metabolic intermediate biosynthesis) in Streptomyces nymphaeiformis.
